Pathway: Glycerophospholipid metabolism - Streptomyces stoeckheimensis
KEGG pathway ssto00564
Organism: Streptomyces stoeckheimensis (Prokaryotes > Bacteria > Actinomycetota > Streptomyces)
Derived from the reference map by orthology, which does not show that the pathway is active here.
Only part of this genome's gene assignments is listed here.
Class: Metabolism > Lipid metabolism

Reactions:
  Phosphatidylcholine => Choline phosphate + 1,2-Diacyl-sn-glycerol. Phosphatidylcholine + H2O <=> 1,2-Diacyl-sn-glycerol + Choline phosphate (R01312, EC 3.1.4.3). Catalysed by phospholipase C: ACE1OC_12525.
  sn-Glycero-3-phosphocholine => sn-Glycerol 3-phosphate + Choline. sn-Glycero-3-phosphocholine + H2O <=> Choline + sn-Glycerol 3-phosphate (R01030, EC 3.1.4.46). Catalysed by glycerophosphoryl diester phosphodiesterase: ACE1OC_11920, ACE1OC_21095.
  sn-Glycerol 3-phosphate => CDP-glycerol. CTP + sn-Glycerol 3-phosphate <=> Diphosphate + CDP-glycerol (R00856, EC 2.7.7.39). Catalysed by glycerol-3-phosphate cytidylyltransferase: ACE1OC_23915.
  Phosphatidylethanolamine => Ethanolamine phosphate + 1,2-Diacyl-sn-glycerol. Phosphatidylethanolamine + H2O <=> 1,2-Diacyl-sn-glycerol + Ethanolamine phosphate (R02052, EC 3.1.4.3). Catalysed by phospholipase C: ACE1OC_12525.
  sn-Glycero-3-phosphoethanolamine => Ethanolamine + sn-Glycerol 3-phosphate. sn-Glycero-3-phosphoethanolamine + H2O <=> Ethanolamine + sn-Glycerol 3-phosphate (R01470, EC 3.1.4.46). Catalysed by glycerophosphoryl diester phosphodiesterase: ACE1OC_11920, ACE1OC_21095.
  CDP-diacylglycerol => Phosphatidylglycerophosphate. CDP-diacylglycerol + sn-Glycerol 3-phosphate <=> CMP + Phosphatidylglycerophosphate (R01801, EC 2.7.8.5). Catalysed by CDP-diacylglycerol---glycerol-3-phosphate 3-phosphatidyltransferase: pgsA (ACE1OC_11550).
  Phosphatidylglycerol => 1,2-Diacyl-sn-glycerol + 1,2-Diacyl-sn-glycerol. Phosphatidylglycerol + H2O <=> 1,2-Diacyl-sn-glycerol + sn-Glycerol 3-phosphate (R02027, EC 3.1.4.3). Catalysed by phospholipase C: ACE1OC_12525.
